Bacterial secretion system - Euzebya pacifica
KEGG pathway euz03070
Organism: Euzebya pacifica (Prokaryotes > Bacteria > Actinomycetota > Euzebya)
The steps and any description are KEGG's general ones. This genome's genes are matched to them by orthology.
Class: Environmental Information Processing > Membrane transport

[Genes]
- DVS28_a1004: Protein export cytoplasm protein SecA ATPase RNA helicase [K03070; EC 7.4.2.8]
- DVS28_a4466: Preprotein translocase secY subunit [K03076]
- DVS28_a3437: Signal recognition particle, subunit Ffh SRP54 [K03106; EC 3.6.5.4]
- DVS28_a3444: Signal recognition particle receptor protein FtsY [K03110]
- DVS28_a2068: Type IV secretory pathway VirD4 components-like [K03205; EC 7.4.2.8]
- DVS28_a5112: Inner membrane protein translocase component YidC, long form [K03217]
